Pathway: Folate biosynthesis - Nitratireductor kimnyeongensis
KEGG pathway nki00790
Organism: Nitratireductor kimnyeongensis (Prokaryotes > Bacteria > Alphaproteobacteria > Nitratireductor)
Derived from the reference map by orthology, which does not show that the pathway is active here.
Class: Metabolism > Metabolism of cofactors and vitamins

[Tetrahydrofolate biosynthesis, GTP => THF (module M00126, complete in this genome)]
(1) GTP => Formamidopyrimidine nucleoside triphosphate. GTP + H2O <=> Formamidopyrimidine nucleoside triphosphate (R00428, EC 3.5.4.16). Catalysed by GTP cyclohydrolase IA: folE (KW403_00780).
(2) Formamidopyrimidine nucleoside triphosphate => 2,5-Diaminopyrimidine nucleoside triphosphate. Formamidopyrimidine nucleoside triphosphate + H2O <=> 2,5-Diaminopyrimidine nucleoside triphosphate + Formate (R05046, EC 3.5.4.16). Catalysed by GTP cyclohydrolase IA: folE.
(3) 2,5-Diaminopyrimidine nucleoside triphosphate <=> 2,5-Diamino-6-(5'-triphosphoryl-3',4'-trihydroxy-2'-oxopentyl)-amino-4-oxopyrimidine (R05048, EC 3.5.4.16). Catalysed by GTP cyclohydrolase IA: folE.
(4) 2,5-Diamino-6-(5'-triphosphoryl-3',4'-trihydroxy-2'-oxopentyl)-amino-4-oxopyrimidine => 7,8-Dihydroneopterin 3'-triphosphate. 7,8-Dihydroneopterin 3'-triphosphate + H2O <=> 2,5-Diamino-6-(5'-triphosphoryl-3',4'-trihydroxy-2'-oxopentyl)-amino-4-oxopyrimidine (R04639, EC 3.5.4.16). Catalysed by GTP cyclohydrolase IA: folE.
(5) 7,8-Dihydroneopterin 3'-triphosphate => Dihydroneopterin phosphate. Reaction R04638. No gene is listed for this step.
(6) Dihydroneopterin phosphate => 7,8-Dihydroneopterin. Reaction R04621. No gene is listed for this step.
Alternative to steps 5-6: 7,8-Dihydroneopterin 3'-triphosphate => 7,8-Dihydroneopterin. 7,8-Dihydroneopterin 3'-triphosphate + 3 H2O <=> 7,8-Dihydroneopterin + 3 Orthophosphate (R04620, EC 3.1.3.1). Catalysed by alkaline phosphatase D: KW403_07680.
(7) 7,8-Dihydroneopterin => 6-(Hydroxymethyl)-7,8-dihydropterin. 7,8-Dihydroneopterin <=> Glycolaldehyde + 6-(Hydroxymethyl)-7,8-dihydropterin (R03504, EC 4.1.2.25). Catalysed by 7,8-dihydroneopterin aldolase/epimerase/oxygenase: folB (KW403_00315).
(8) 6-(Hydroxymethyl)-7,8-dihydropterin => 6-Hydroxymethyl-7,8-dihydropterin diphosphate. ATP + 6-(Hydroxymethyl)-7,8-dihydropterin <=> AMP + 6-Hydroxymethyl-7,8-dihydropterin diphosphate (R03503, EC 2.7.6.3). Catalysed by 2-amino-4-hydroxy-6-hydroxymethyldihydropteridine diphosphokinase: folK (KW403_00310).
(9) From the product of step 7: 6-(Hydroxymethyl)-7,8-dihydropterin => Dihydropteroate. 6-(Hydroxymethyl)-7,8-dihydropterin + 4-Aminobenzoate <=> Dihydropteroate + H2O (R03066, EC 2.5.1.15). Catalysed by dihydropteroate synthase: folP (KW403_00320).
(10) From the product of step 8: 6-Hydroxymethyl-7,8-dihydropterin diphosphate => Dihydropteroate. 6-Hydroxymethyl-7,8-dihydropterin diphosphate + 4-Aminobenzoate <=> Diphosphate + Dihydropteroate (R03067, EC 2.5.1.15). Catalysed by dihydropteroate synthase: folP.
(11) Dihydropteroate => Dihydrofolate. ATP + Dihydropteroate + L-Glutamate <=> ADP + Orthophosphate + Dihydrofolate (R02237, EC 6.3.2.12, 6.3.2.17). Catalysed by dihydrofolate synthase / folylpolyglutamate synthase: KW403_08615.
(12) Dihydrofolate <=> Tetrahydrofolate. Tetrahydrofolate + NAD+ <=> Dihydrofolate + NADH + H+ (R00936, EC 1.5.1.3). Catalysed by dihydrofolate reductase: KW403_01635. Alternatively: Tetrahydrofolate + NADP+ <=> Dihydrofolate + NADPH + H+ (R00939, EC 1.5.1.3). Catalysed by dihydrofolate reductase: KW403_01635.

[Molybdenum cofactor biosynthesis, GTP => molybdenum cofactor (module M00880, complete in this genome)]
(1) GTP => (8S)-3',8-Cyclo-7,8-dihydroguanosine 5'-triphosphate. GTP + S-Adenosyl-L-methionine + Reduced acceptor <=> (8S)-3',8-Cyclo-7,8-dihydroguanosine 5'-triphosphate + 5'-Deoxyadenosine + L-Methionine + Acceptor (R09394, EC 4.1.99.22). Catalysed by GTP 3',8-cyclase: moaA (KW403_00545).
(2) (8S)-3',8-Cyclo-7,8-dihydroguanosine 5'-triphosphate => Precursor Z. (8S)-3',8-Cyclo-7,8-dihydroguanosine 5'-triphosphate + H2O <=> Precursor Z + Diphosphate (R11372, EC 4.6.1.17). Catalysed by cyclic pyranopterin monophosphate synthase: moaC (KW403_17125).
(3) Precursor Z => Molybdopterin. Precursor Z + 2 Thiocarboxy-[sulfur-carrier protein] <=> Molybdopterin + 2 Sulfur-carrier protein (R09395, EC 2.8.1.12). Catalysed by molybdopterin synthase catalytic subunit: KW403_15360.
(4) Molybdopterin => Adenylated molybdopterin. ATP + Molybdopterin <=> Diphosphate + Adenylated molybdopterin (R09726, EC 2.7.7.75). Catalysed by molybdopterin adenylyltransferase: moaB (KW403_13935).
(5) Adenylated molybdopterin => Molybdoenzyme molybdenum cofactor. Adenylated molybdopterin + Molybdate <=> Molybdoenzyme molybdenum cofactor + AMP + H2O (R09735, EC 2.10.1.1). Catalysed by molybdopterin molybdotransferase: KW403_17120.

[Further reactions]
GTP => 2,5-Diamino-6-(5-phospho-D-ribosylamino)pyrimidin-4(3H)-one. GTP + 4 H2O <=> Formate + 2,5-Diamino-6-(5-phospho-D-ribosylamino)pyrimidin-4(3H)-one + 2 Orthophosphate (R00425, EC 3.5.4.25). Catalysed by 3,4-dihydroxy 2-butanone 4-phosphate synthase / GTP cyclohydrolase II: ribB (KW403_14085).
7,8-Dihydroneopterin 3'-triphosphate => 6-Carboxy-5,6,7,8-tetrahydropterin. 7,8-Dihydroneopterin 3'-triphosphate + H2O <=> 6-Carboxy-5,6,7,8-tetrahydropterin + Acetaldehyde + Triphosphate (R09959, EC 4.1.2.50). Catalysed by 6-pyruvoyltetrahydropterin/6-carboxytetrahydropterin synthase: KW403_05025.
7,8-Dihydroneopterin 3'-triphosphate => 6-Pyruvoyltetrahydropterin. 7,8-Dihydroneopterin 3'-triphosphate <=> 6-Pyruvoyltetrahydropterin + Triphosphate (R04286, EC 4.2.3.12). Catalysed by 6-pyruvoyltetrahydropterin/6-carboxytetrahydropterin synthase: KW403_05025.
7,8-Dihydroneopterin => 7,8-Dihydroxanthopterin. 7,8-Dihydroneopterin + Oxygen <=> 7,8-Dihydroxanthopterin + Formate + Glycolaldehyde (R11037, EC 1.13.11.81). Catalysed by 7,8-dihydroneopterin aldolase/epimerase/oxygenase: folB.
7,8-Dihydroneopterin <=> 7,8-Dihydromonapterin (R11073, EC 5.1.99.8). Catalysed by 7,8-dihydroneopterin aldolase/epimerase/oxygenase: folB.
Dihydrofolate <=> Folate. Dihydrofolate + NAD+ <=> Folate + NADH + H+ (R02235, EC 1.5.1.3). Catalysed by dihydrofolate reductase: KW403_01635.
Folate => Tetrahydrofolate. Tetrahydrofolate + 2 NAD+ <=> Folate + 2 NADH + 2 H+ (R00937, EC 1.5.1.3). Catalysed by dihydrofolate reductase: KW403_01635.
Tetrahydrofolate <=> THF-L-glutamate. ATP + Tetrahydrofolate + L-Glutamate <=> ADP + Orthophosphate + THF-L-glutamate (R00942, EC 6.3.2.17). Catalysed by dihydrofolate synthase / folylpolyglutamate synthase: KW403_08615.
Folate => Tetrahydrofolate. Tetrahydrofolate + 2 NADP+ <=> Folate + 2 NADPH + 2 H+ (R00940, EC 1.5.1.3). Catalysed by dihydrofolate reductase: KW403_01635.
Dihydrofolate <=> Folate. Dihydrofolate + NADP+ <=> Folate + NADPH + H+ (R02236, EC 1.5.1.3). Catalysed by dihydrofolate reductase: KW403_01635.
4a-Hydroxytetrahydrobiopterin => Dihydrobiopterin. 4a-Hydroxytetrahydrobiopterin <=> Dihydrobiopterin + H2O (R04734, EC 4.2.1.96). Catalysed by 4a-hydroxytetrahydrobiopterin dehydratase: KW403_07780.
7,8-Dihydrobiopterin => Tetrahydrobiopterin. Tetrahydrobiopterin + NADP+ <=> 7,8-Dihydrobiopterin + NADPH + H+ (R11765, EC 1.5.1.3). Catalysed by dihydrofolate reductase: KW403_01635.
Molybdoenzyme molybdenum cofactor => Guanylyl molybdenum cofactor. Molybdoenzyme molybdenum cofactor + GTP <=> Guanylyl molybdenum cofactor + Diphosphate (R11581, EC 2.7.7.77). Catalysed by molybdenum cofactor guanylyltransferase: mobA (KW403_00560).
Molybdoenzyme molybdenum cofactor => Cytidylyl molybdenum cofactor. Molybdoenzyme molybdenum cofactor + CTP <=> Cytidylyl molybdenum cofactor + Diphosphate (R11582, EC 2.7.7.76). Catalysed by molybdenum cofactor cytidylyltransferase: KW403_16415.
Chorismate => 4-Amino-4-deoxychorismate. Chorismate + L-Glutamine <=> 4-Amino-4-deoxychorismate + L-Glutamate (R01716, EC 2.6.1.85). Catalysed by para-aminobenzoate synthetase component I: KW403_03765.
THF-polyglutamate <=> THF-polyglutamate. ATP + THF-polyglutamate(n) + L-Glutamate <=> ADP + Orthophosphate + THF-polyglutamate(n+1) (R04241, EC 6.3.2.17). Catalysed by dihydrofolate synthase / folylpolyglutamate synthase: KW403_08615.

[Compounds on the reference map, across all species]
GTP; Tetrahydrofolate; 5-Phospho-alpha-D-ribose 1-diphosphate; 4-Hydroxybenzoate; Chorismate; Glycolaldehyde; Dihydrobiopterin; Tetrahydrobiopterin; Dihydrofolate; Folate; 4-Aminobenzoate; Sepiapterin; Dihydropteroate; 5,6,7,8-Tetrahydromethanopterin; 6-(Hydroxymethyl)-7,8-dihydropterin; 2,5-Diamino-6-(5-phospho-D-ribosylamino)pyrimidin-4(3H)-one; Pyrimidodiazepine; 7,8-Dihydrobiopterin; THF-polyglutamate; 6-Pyruvoyltetrahydropterin; 6-Lactoyl-5,6,7,8-tetrahydropterin; 6-Hydroxymethyl-7,8-dihydropterin diphosphate; 7,8-Dihydroneopterin; 7,8-Dihydroneopterin 3'-triphosphate; Formamidopyrimidine nucleoside triphosphate; 2,5-Diaminopyrimidine nucleoside triphosphate; Molybdopterin; Dihydroneopterin phosphate; Neopterin; 7,8-Dihydromethanopterin; 2,5-Diamino-6-(5'-triphosphoryl-3',4'-trihydroxy-2'-oxopentyl)-amino-4-oxopyrimidine; Biopterin; THF-L-glutamate; 4-Amino-4-deoxychorismate; 4a-Hydroxytetrahydrobiopterin; 7-Cyano-7-carbaguanine; 7-Aminomethyl-7-carbaguanine; Molybdoenzyme molybdenum cofactor; Precursor Z; Tetrahydrosarcinapterin; Adenylated molybdopterin; Guanylyl molybdenum cofactor; 6-Carboxy-5,6,7,8-tetrahydropterin; 7-Carboxy-7-carbaguanine; L-threo-Tetrahydrobiopterin; 4-(beta-D-Ribofuranosyl)aniline 5'-phosphate; N-[(7,8-Dihydropterin-6-yl)methyl]-4-(beta-D-ribofuranosyl)aniline 5'-phosphate; 7,8-Dihydroneopterin 2'-phosphate; 7,8-Dihydroneopterin 2',3'-cyclic phosphate; 5,6,7,8-Tetrahydromonapterin; 7,8-Dihydromonapterin; 7,8-Dihydroxanthopterin; 7,8-Dihydromonapterin 3'-triphosphate; 4-(beta-D-Ribofuranosyl)phenol 5'-phosphate; (8S)-3',8-Cyclo-7,8-dihydroguanosine 5'-triphosphate; Cytidylyl molybdenum cofactor; Thio-molybdenum cofactor; 6-(1'-Hydroxy-2'-oxopropyl)-tetrahydropterin

[Modules complete in this genome]
Tetrahydrofolate biosynthesis, GTP => THF (M00126)
Molybdenum cofactor biosynthesis, GTP => molybdenum cofactor (M00880)

[Related pathways]
Purine metabolism; Benzoate degradation; Phenylalanine, tyrosine and tryptophan biosynthesis; One carbon pool by folate; Methane metabolism
